Organism: Fonsecaea monophora. Proteins placed by automatic annotation (unreviewed entries).

Sub-pathway: N-acetyl-alpha-D-glucosamine 1-phosphate from alpha-D-glucosamine 6-phosphate (route I)
Step 1 of 2: glucosamine-phosphate N-acetyltransferase (EC 2.3.1.4). Genes: AYO21_11610 (A0A177EQF5)
  D-glucosamine 6-phosphate + acetyl-CoA = N-acetyl-D-glucosamine 6-phosphate + CoA + H(+) [RHEA:10292]
Step 2 of 2: phosphoacetylglucosamine mutase (EC 5.4.2.3). Genes: AYO21_05638 (A0A177F974)
  N-acetyl-alpha-D-glucosamine 1-phosphate = N-acetyl-D-glucosamine 6-phosphate [RHEA:23804]

Sub-pathway: alpha-D-glucosamine 6-phosphate from D-fructose 6-phosphate
Step 1 of 1: glutamine--fructose-6-phosphate transaminase (isomerizing) (EC 2.6.1.16). Genes: AYO21_03555 (A0A177FEB3)
  D-fructose 6-phosphate + L-glutamine = D-glucosamine 6-phosphate + L-glutamate [RHEA:13237]

Not placed at a step:
Other members. Genes: AYO21_08929 (A0A177EZ54)

Pathway: UDP-N-acetyl-alpha-D-glucosamine biosynthesis (nucleotide-sugar biosynthesis) in Fonsecaea monophora.
